# Bacterial secretion system - Sinirhodobacter sp. HNIBRBA609
KEGG pathway sinr03070
Organism: Sinirhodobacter sp. HNIBRBA609 (Prokaryotes > Bacteria > Alphaproteobacteria > Paenirhodobacter)
Genes are placed on KEGG's reference pathway by orthology. The organism may not use every step.
Class: Environmental Information Processing > Membrane transport

Gram-negative bacteria secrete a wide range of proteins whose functions include biogenesis of organelles, such as pilli and flagella, nutrient acquisition, virulence, and efflux of drugs and other toxins. Six distinct secretion systems have been shown to mediate protein export through the inner and outer membranes of Gram-negative bacteria. These pathways are highly conserved throughout the Gram-negative bacterial species. In Gram-positive bacteria, secreted proteins are commonly translocated across the single membrane by the Sec pathway or the two-arginine (Tat) pathway.

Genes:
  O5O51_01890: TolC family outer membrane protein [K12340]
  secD (O5O51_07360): protein translocase subunit SecD [K03072]
  secF (O5O51_07365): protein translocase subunit SecF [K03074]
  secE (O5O51_02670): preprotein translocase subunit SecE [K03073]
  secG (O5O51_04300): preprotein translocase subunit SecG [K03075]
  secY (O5O51_02870): preprotein translocase subunit SecY [K03076]
  yajC (O5O51_07355): preprotein translocase subunit YajC [K03210]
  yidC (O5O51_13275): membrane protein insertase YidC [K03217]
  secA (O5O51_15035): preprotein translocase subunit SecA [K03070; EC 7.4.2.8]
  ftsY (O5O51_04400): signal recognition particle-docking protein FtsY [K03110]
  secB (O5O51_00575): protein-export chaperone SecB [K03071]
  ffh (O5O51_01295): signal recognition particle protein [K03106; EC 3.6.5.4]
  O5O51_06230: twin-arginine translocase TatA/TatE family subunit [K03116]
  tatB (O5O51_06235): Sec-independent protein translocase protein TatB [K03117]
  tatC (O5O51_06240): twin-arginine translocase subunit TatC [K03118]
